MapMan bin: RNA biosynthesis > RNA polymerase II-dependent transcription > transcription initiation > TFIIf basal transcription factor heterodimer > subunit beta
Species: Spirodela polyrhiza
Database: MapMan bin assignment (PLAZA 5.0)
Identifier: 15.3.3.4.2
Parent bin: RNA biosynthesis > RNA polymerase II-dependent transcription > transcription initiation > TFIIf basal transcription factor heterodimer

Genes assigned to this bin (1):
- Spipo0G0085600
